Peptidoglycan biosynthesis in Nocardioides flavescens

Class: Cell wall biogenesis. Proteins placed by automatic annotation (unreviewed entries).

Member: D-alanine--D-alanine ligase (EC 6.3.2.4). Genes: ddl (GRQ65_00790, A0A6L7F060), ddl (GRQ65_04950, A0A6L7F1L1)
  2 D-alanine + ATP = D-alanyl-D-alanine + ADP + phosphate + H(+) [RHEA:11224]
Member: UDP-N-acetylmuramate dehydrogenase (EC 1.3.1.98). Genes: murB (GRQ65_11825, A0A6L7ES23)
  UDP-N-acetyl-alpha-D-muramate + NADP(+) = UDP-N-acetyl-3-O-(1-carboxyvinyl)-alpha-D-glucosamine + NADPH + H(+) [RHEA:12248]
Member: glutamate racemase (EC 5.1.1.3). Genes: murI (GRQ65_02275, A0A6L7EY50)
  L-glutamate = D-glutamate [RHEA:12813]
Member: UDP-N-acetylmuramoyl-L-alanine--D-glutamate ligase (EC 6.3.2.9). Genes: murD (GRQ65_14900, A0A6L7EY31)
  UDP-N-acetyl-alpha-D-muramoyl-L-alanine + D-glutamate + ATP = UDP-N-acetyl-alpha-D-muramoyl-L-alanyl-D-glutamate + ADP + phosphate + H(+) [RHEA:16429]
Member: UDP-N-acetylmuramate--L-alanine ligase (EC 6.3.2.8). Genes: murC (GRQ65_14915, A0A6L7F176)
  UDP-N-acetyl-alpha-D-muramate + L-alanine + ATP = UDP-N-acetyl-alpha-D-muramoyl-L-alanine + ADP + phosphate + H(+) [RHEA:23372]
Member: UDP-N-acetylmuramoyl-L-alanyl-D-glutamate--2,6-diaminopimelate ligase (EC 6.3.2.13). Genes: murE (GRQ65_14890, A0A6L7F328)
  UDP-N-acetyl-alpha-D-muramoyl-L-alanyl-D-glutamate + meso-2,6-diaminopimelate + ATP = UDP-N-acetyl-alpha-D-muramoyl-L-alanyl-gamma-D-glutamyl-meso-2,6-diaminopimelate + ADP + phosphate + H(+) [RHEA:23676]
Member: UDP-N-acetylmuramoyl-tripeptide--D-alanyl-D-alanine ligase (EC 6.3.2.10). Genes: murF (GRQ65_00795, A0A6L7EV49)
  D-alanyl-D-alanine + UDP-N-acetyl-alpha-D-muramoyl-L-alanyl-gamma-D-glutamyl-meso-2,6-diaminopimelate + ATP = UDP-N-acetyl-alpha-D-muramoyl-L-alanyl-gamma-D-glutamyl-meso-2,6-diaminopimeloyl-D-alanyl-D-alanine + ADP + phosphate + H(+) [RHEA:28374]
Member: phospho-N-acetylmuramoyl-pentapeptide-transferase (EC 2.7.8.13). Genes: mraY (GRQ65_14895, A0A6L7F0W5)
  UDP-N-acetyl-alpha-D-muramoyl-L-alanyl-gamma-D-glutamyl-meso-2,6-diaminopimeloyl-D-alanyl-D-alanine + di-trans,octa-cis-undecaprenyl phosphate = di-trans,octa-cis-undecaprenyl diphospho-N-acetyl-alpha-D-muramoyl-L-alanyl-D-glutamyl-meso-2,6-diaminopimeloyl-D-alanyl-D-alanine + UMP [RHEA:28386]
Member: undecaprenyldiphospho-muramoylpentapeptide beta-N-acetylglucosaminyltransferase (EC 2.4.1.227). Genes: murG (GRQ65_14910, A0A6L7EYU4)
  di-trans,octa-cis-undecaprenyl diphospho-N-acetyl-alpha-D-muramoyl-L-alanyl-D-glutamyl-meso-2,6-diaminopimeloyl-D-alanyl-D-alanine + UDP-N-acetyl-alpha-D-glucosamine = di-trans,octa-cis-undecaprenyl diphospho-[N-acetyl-alpha-D-glucosaminyl-(1->4)]-N-acetyl-alpha-D-muramoyl-L-alanyl-D-glutamyl-meso-2,6-diaminopimeloyl-D-alanyl-D-alanine + UDP + H(+) [RHEA:31227]
Other members. Genes: GRQ65_08780 (A0A6L7EQQ4), GRQ65_11470 (A0A6L7ETZ6), GRQ65_21630 (A0A6L7F4J2)
